Other types of O-glycan biosynthesis - Necator americanus (New World hookworm)
KEGG pathway nai00514
Organism: Necator americanus (New World hookworm) (Eukaryotes > Animals > other Ecdysozoa > Nematodes)
The steps and any description are KEGG's general ones. This genome's genes are matched to them by orthology.
Class: Metabolism > Glycan biosynthesis and metabolism

O-linked glycosylation is the attachment of monosaccharides to the hydroxyl groups of amino acids, mostly serine and threonine, and is found in eukaryotes, archaea and bacteria. O-glycans exhibit diverse types of modifications where the innermost monosaccharide is N-acetylgalactosamine (map00512), mannose in mammals (map00515), and others (this map) including N-acetylglucosamine, fucose, glucose, galactose, mannose in yeast and arabinose in plants.

## Reactions
* UDP-N-acetyl-D-galactosamine + [Protein]-L-serine <=> UDP + Tn antigen (R05907, EC 2.4.1.41). Catalysed by polypeptide N-acetylgalactosaminyltransferase: NECAME_00909, NECAME_00913, NECAME_01232, NECAME_04001, NECAME_08914, NECAME_10475, NECAME_11021, NECAME_14063, NECAME_15938, NECAME_16665.
* UDP-D-galactose + Tn antigen <=> UDP + Thomsen-Friedenreich antigen (R05908, EC 2.4.1.122). Catalysed by glycoprotein-N-acetylgalactosamine 3-beta-galactosyltransferase: NECAME_01275, NECAME_15647, NECAME_15886, NECAME_15902, NECAME_16649, NECAME_17900.
* GDP-L-fucose + [Protein]-L-serine <=> GDP + G13052 (R09295, EC 2.4.1.221). Catalysed by peptide-O-fucosyltransferase: NECAME_12264, NECAME_17404.
* UDP-D-galactose + G13053 <=> UDP + G13054 (R09299, EC 2.4.1.-). Catalysed by beta-1,4-galactosyltransferase 3: NECAME_07203, NECAME_17866.
* UDP-N-acetyl-D-glucosamine + [Protein]-L-serine <=> UDP + G12573 (R09304, EC 2.4.1.255). Catalysed by protein O-GlcNAc transferase: NECAME_11337; EGF domain-specific O-GlcNAc transferase: NECAME_12641.
* UDP-D-glucose + G13052 <=> UDP + G10981 (R09316, EC 2.4.1.-). Catalysed by UDP-glucose:O-linked fucose beta-1,3-glucosyltransferase: NECAME_11940.
